# Folate transport and metabolism - Corynebacterium comes
KEGG pathway ccoe04981
Organism: Corynebacterium comes (Prokaryotes > Bacteria > Actinomycetota > Corynebacterium)
Projected from a reference pathway through KEGG orthologs, so not all of it need apply to this organism.
Class: Organismal Systems > Digestive system

[Genes]
* CETAM_03850: 5-formyltetrahydrofolate cyclo-ligase family protein [K01934; EC 6.3.3.2]
* folA (CETAM_03645): Dihydrofolate reductase [K00287; EC 1.5.1.3]
* glyA1 (CETAM_04275): Serine hydroxymethyltransferase 1 [K00600; EC 2.1.2.1]
* thyA (CETAM_03650): Thymidylate synthase [K00560; EC 2.1.1.45]
